Organism: Methylobacterium variabile. Proteins placed by automatic annotation (unreviewed entries).

Sub-pathway: glutathione from L-cysteine and L-glutamate
Step 2 of 2: glutathione synthase (EC 6.3.2.3). Genes: gshB (VQ02_15405, A0A0J6VBL2)
  gamma-L-glutamyl-L-cysteine + glycine + ATP = glutathione + ADP + phosphate + H(+) [RHEA:13557]

Pathway: glutathione biosynthesis (sulfur metabolism) in Methylobacterium variabile.
